# RNA processing > RNA surveillance > exosome complex > EXO9 core complex

Organism: Spirodela polyrhiza
Source: MapMan bin assignment (PLAZA 5.0)

RNA processing > RNA surveillance > exosome complex > EXO9 core complex > component RRP40 (1):
Spipo19G0028400

RNA processing > RNA surveillance > exosome complex > EXO9 core complex > component RRP41 (1):
Spipo24G0020700

RNA processing > RNA surveillance > exosome complex > EXO9 core complex > component RRP42 (1):
Spipo21G0022100

RNA processing > RNA surveillance > exosome complex > EXO9 core complex > component RRP43 (1):
- Spipo22G0001900

RNA processing > RNA surveillance > exosome complex > EXO9 core complex > component RRP45 (2):
Spipo13G0011000 Spipo9G0042400

RNA processing > RNA surveillance > exosome complex > EXO9 core complex > component RRP46 (2):
Spipo26G0000600, Spipo26G0000500

RNA processing > RNA surveillance > exosome complex > EXO9 core complex > component RRP4 (1):
Spipo3G0057300

RNA processing > RNA surveillance > exosome complex > EXO9 core complex > component CSL4 (1):
Spipo11G0061100

RNA processing > RNA surveillance > exosome complex > EXO9 core complex > component MTR3/RRP41L (1):
Spipo16G0053600

Identifier: 16.4.1.1
Parent bin: RNA processing > RNA surveillance > exosome complex
Child terms with annotated genes: RNA processing > RNA surveillance > exosome complex > EXO9 core complex > component RRP40 (1); RNA processing > RNA surveillance > exosome complex > EXO9 core complex > component RRP41 (1); RNA processing > RNA surveillance > exosome complex > EXO9 core complex > component RRP42 (1); RNA processing > RNA surveillance > exosome complex > EXO9 core complex > component RRP43 (1); RNA processing > RNA surveillance > exosome complex > EXO9 core complex > component RRP45 (2); RNA processing > RNA surveillance > exosome complex > EXO9 core complex > component RRP46 (2); RNA processing > RNA surveillance > exosome complex > EXO9 core complex > component RRP4 (1); RNA processing > RNA surveillance > exosome complex > EXO9 core complex > component CSL4 (1); RNA processing > RNA surveillance > exosome complex > EXO9 core complex > component MTR3/RRP41L (1)
